Hydrogen sulfide biosynthesis in Sphingomonas pseudosanguinis

Class: Sulfur metabolism. Proteins placed by automatic annotation (unreviewed entries).

Sub-pathway: sulfite from sulfate
Step 1 of 3: sulfate adenylyltransferase (EC 2.7.7.4). Genes: cysD (GGR48_000970, A0A7W6A8G6)
  sulfate + ATP + H(+) = adenosine 5'-phosphosulfate + diphosphate [RHEA:18133]
Step 1 of 3: sulfate adenylyltransferase (EC 2.7.7.4); adenylyl-sulfate kinase (EC 2.7.1.25). Genes: cysN (GGR48_000969, A0A7W6A7G4)
  sulfate + ATP + H(+) = adenosine 5'-phosphosulfate + diphosphate [RHEA:18133]
  adenosine 5'-phosphosulfate + ATP = 3'-phosphoadenylyl sulfate + ADP + H(+) [RHEA:24152]
